A KEGG organism pathway
Organism: Fusarium pseudograminearum (Eukaryotes > Fungi > Ascomycetes > Sordariomycetes)
The steps and any description are KEGG's general ones. This genome's genes are matched to them by orthology.

## Genes
  FPSE_06212: hypothetical protein [K04646]
  FPSE_00628: hypothetical protein [K11824]
  FPSE_01049: hypothetical protein [K11825]
  FPSE_00529: hypothetical protein [K11826]
  FPSE_11301: hypothetical protein [K11827]
  FPSE_09395: hypothetical protein [K12396]
  FPSE_07206: hypothetical protein [K12397]
  FPSE_03859: hypothetical protein [K12398]
  FPSE_02964: hypothetical protein [K12399]
  FPSE_01647: hypothetical protein [K10089]
  FPSE_05386: hypothetical protein [K12391]
  FPSE_01176: hypothetical protein [K12392]
  FPSE_07121: hypothetical protein [K12393]
  FPSE_04536: hypothetical protein [K12394]
  FPSE_01143: hypothetical protein [K12404]
  FPSE_04344: hypothetical protein [K12389]
  FPSE_07432: hypothetical protein [K12389]
  FPSE_00782: hypothetical protein [K18467]
  FPSE_10333: hypothetical protein [K18468]
  FPSE_05635: hypothetical protein [K18466]
  FPSE_06538: hypothetical protein [K07897; EC 3.6.5.2]
  FPSE_02788: hypothetical protein [K02145; EC 7.1.2.2]
  FPSE_06399: hypothetical protein [K02147]
  FPSE_03365: hypothetical protein [K02148]
  FPSE_04806: hypothetical protein [K02149]
  FPSE_07869: hypothetical protein [K02150]
  FPSE_05863: hypothetical protein [K02151]
  FPSE_00368: hypothetical protein [K02152]
  FPSE_05632: hypothetical protein [K02144]
  FPSE_09962: hypothetical protein [K02154]
  FPSE_07192: hypothetical protein [K03661]
  FPSE_03536: hypothetical protein [K02155]
  FPSE_03900: hypothetical protein [K02155]
  FPSE_06454: hypothetical protein [K02155]
  FPSE_01383: hypothetical protein [K02146]
  FPSE_09158: hypothetical protein [K02153]
  FPSE_01292: hypothetical protein [K24155]
  FPSE_07076: hypothetical protein [K08515]
  FPSE_06218: hypothetical protein [K07955]
  FPSE_07015: hypothetical protein [K20179]
  FPSE_08683: hypothetical protein [K20180]
  FPSE_03537: hypothetical protein [K20181]
  FPSE_11788: hypothetical protein [K20182]
  FPSE_10594: hypothetical protein [K20183]
  FPSE_04230: hypothetical protein [K20184]
  FPSE_05456: hypothetical protein [K07203; EC 2.7.11.1]
  FPSE_11729: hypothetical protein [K07204]
  FPSE_03620: hypothetical protein [K08266]
  FPSE_00022: hypothetical protein [K11137]
  FPSE_06163: hypothetical protein [K20403]
  FPSE_05793: hypothetical protein [K16185]
  FPSE_03569: hypothetical protein [K16186]
  FPSE_10463: hypothetical protein [K22913; EC 3.1.3.-]
  FPSE_04370: hypothetical protein [K00921; EC 2.7.1.150]
  FPSE_09646: hypothetical protein [K12385]
  FPSE_03416: hypothetical protein [K19525]
  FPSE_06467: hypothetical protein [K20456]
  FPSE_03880: hypothetical protein [K20463]
  FPSE_09080: hypothetical protein [K15014]
  FPSE_06546: hypothetical protein [K14209]
  FPSE_08573: hypothetical protein [K14209]
  FPSE_04093: hypothetical protein [K12386]
  FPSE_03477: hypothetical protein [K13289; EC 3.4.16.5]
  FPSE_11764: hypothetical protein [K13289; EC 3.4.16.5]
  FPSE_01940: hypothetical protein [K01279; EC 3.4.14.9]
  FPSE_02153: hypothetical protein [K01279; EC 3.4.14.9]
  FPSE_09020: hypothetical protein [K01279; EC 3.4.14.9]
  FPSE_08039: hypothetical protein [K01195; EC 3.2.1.31]
  FPSE_01228: hypothetical protein [K12373; EC 3.2.1.52]
  FPSE_10962: hypothetical protein [K12373; EC 3.2.1.52]
  FPSE_11594: hypothetical protein [K12373; EC 3.2.1.52]
  FPSE_07457: hypothetical protein [K01192; EC 3.2.1.25]
  FPSE_09949: hypothetical protein [K01192; EC 3.2.1.25]
  FPSE_08295: hypothetical protein [K01137; EC 3.1.6.14]
  FPSE_02331: hypothetical protein [K01565; EC 3.10.1.1]
  FPSE_06452: hypothetical protein [K01052; EC 3.1.1.13]
  FPSE_02790: hypothetical protein [K12350; EC 3.1.4.12]
  FPSE_00212: hypothetical protein [K01444; EC 3.5.1.26]
  FPSE_04854: hypothetical protein [K01074; EC 3.1.2.22]

Name of this pathway: Lysosome - Fusarium pseudograminearum
KEGG pathway fpu04142
Class: Cellular Processes > Transport and catabolism

Lysosomes are membrane-delimited organelles in animal cells serving as the cell's main digestive compartment to which all sorts of macromolecules are delivered for degradation. They contain more than 40 hydrolases in an acidic environment (pH of about 5). After synthesis in the ER, lysosomal enzymes are decorated with mannose-6-phosphate residues, which are recognized by mannose-6-phosphate receptors in the trans-Golgi network. They are packaged into clathrin-coated vesicles and are transported to late endosomes. Substances for digestion are acquired by the lysosomes via a series of processes including endocytosis, phagocytosis, and autophagy.
